Thymidylate biosynthesis in Winkia neuii UMB0125

Genome GCF_002860645.2 (Actinomycetota); 4 of 7 orthologous groups present.

- NrdD, Anaerobic ribonucleoside-triphosphate reductase (COG1328; EC 1.1.98.6): CYJ20_RS01200 (WP_284599176.1, 720 aa)
  a ribonucleoside 5'-triphosphate + formate + H(+) = a 2'-deoxyribonucleoside 5'-triphosphate + CO2 + H2O
- Dcd, dCTP deaminase (COG0717; EC 3.5.4.13): CYJ20_RS01505 (WP_040315098.1, 192 aa)
  dCTP + H2O + H(+) = dUTP + NH4(+)
- ThyA, Thymidylate synthase (COG0207; EC 2.1.1.45): CYJ20_RS07020 (WP_004807671.1, 271 aa)
  dUMP + (6R)-5,10-methylene-5,6,7,8-tetrahydrofolate = 7,8-dihydrofolate + dTMP
- Tmk, Thymidylate kinase (COG0125; EC 2.7.4.9): CYJ20_RS00580 (WP_004806971.1, 231 aa), CYJ20_RS03440 (WP_048707260.1, 205 aa)
  dTMP + ATP = dTDP + ADP
Not found in this genome: Dut (COG0756), Dut2 (COG4508), ThyX (COG1351)
